Pectin degradation in Aspergillus ochraceoroseus

Class: Glycan metabolism. Proteins placed by automatic annotation (unreviewed entries).

Sub-pathway: 2-dehydro-3-deoxy-D-gluconate from pectin
Step 1 of 5: pectinesterase (EC 3.1.1.11). Genes: AOCH_001923 (A0A0F8UF58), AOCH_001978 (A0A0F8US00), AOCH_001400 (A0A0F8XL13)
  [(1->4)-alpha-D-galacturonosyl methyl ester](n) + n H2O = [(1->4)-alpha-D-galacturonosyl](n) + n methanol + n H(+) [RHEA:22380]

Not placed at a step:
Other members. Genes: AOCH_004417 (A0A0F8W1Q1)
